Lyases: carbon-oxygen lyases (EC 4.2) in the metabolic network rhea_MYCMM of Mycobacterium marinum (strain ATCC BAA-535 / M)

- imidazoleglycerol-phosphate dehydratase: D-erythro-1-(imidazol-4-yl)glycerol 3-phosphate <=> 3-(imidazol-4-yl)-2-oxopropyl phosphate + H2O [generic compartment 1]. Genes: MMAR_2397. EC 4.2.1.19
- 3-isopropylmalate dehydratase: (2S)-2-isopropylmalate <=> (2R,3S)-3-isopropylmalate [generic compartment 1]. Genes: MMAR_1726 or MMAR_1727. EC 4.2.1.33
- prephenate dehydratase: CO2 + 3-phenylpyruvate + H2O <=> H(+) + prephenate [generic compartment 1]. Genes: MMAR_5390. EC 4.2.1.51
- DNA-(apurinic or apyrimidinic site) lyase: a 5'-end 5'-phospho-2'-deoxyribonucleoside-DNA + a 3'-end 2'-deoxyribonucleotide-(2,3-dehydro-2,3-deoxyribose 5'-phosphate)-DNA <=> 2'-deoxyribonucleotide-(2'-deoxyribose 5'-phosphate)-2'-deoxyribonucleotide-DNA [generic compartment 1]. Genes: MMAR_1783. EC 4.2.99.18
- tryptophan synthase: L-tryptophan + D-glyceraldehyde 3-phosphate + H2O <=> (1S,2R)-1-C-(indol-3-yl)glycerol 3-phosphate + L-serine [generic compartment 1]. Genes: MMAR_2415. EC 4.2.1.20
- o-succinylbenzoate synthase: 2-succinylbenzoate + H2O <=> (1R,6R)-6-hydroxy-2-succinyl-cyclohexa-2,4-diene-1-carboxylate [generic compartment 1]. Genes: MMAR_0899. EC 4.2.1.113
- chorismate synthase: 5-O-(1-carboxyvinyl)-3-phosphoshikimate <=> chorismate + phosphate [generic compartment 1]. Genes: MMAR_2175. EC 4.2.3.5
- phosphopyruvate hydratase: (2R)-2-phosphoglycerate <=> phosphoenolpyruvate + H2O [generic compartment 1]. Genes: MMAR_4462. EC 4.2.1.11
